MapMan bin: Redox homeostasis > thiol-based redox regulation > peroxiredoxin activities > type-2 peroxiredoxin (PrxII)
Species: Capsicum annuum
Database: MapMan bin assignment (PLAZA 5.0)
Identifier: 10.4.2.4
Parent bin: Redox homeostasis > thiol-based redox regulation > peroxiredoxin activities

Genes assigned to this bin (4):
- CAN.G100.70
- CAN.G1138.8
- CAN.G143.22
- CAN.G69.21
